Protein lipoylation via endogenous pathway in Ruminiclostridium cellobioparum subsp. termitidis CT1112

Class: Protein modification. Proteins placed by automatic annotation (unreviewed entries).

Sub-pathway: protein N(6)-(lipoyl)lysine from octanoyl-[acyl-carrier-protein]
Step 1 of 2: lipoyl(octanoyl) transferase (EC 2.3.1.181). Genes: lipB (CTER_4053, S0FP07)
  octanoyl-[ACP] + L-lysyl-[protein] = N(6)-octanoyl-L-lysyl-[protein] + holo-[ACP] + H(+) [RHEA:17665]
Step 2 of 2: lipoyl synthase (EC 2.8.1.8). Genes: lipA (CTER_4052, S0FGK0)
  [[Fe-S] cluster scaffold protein carrying a second [4Fe-4S](2+) cluster] + N(6)-octanoyl-L-lysyl-[protein] + 2 oxidized [2Fe-2S]-[ferredoxin] + 2 S-adenosyl-L-methionine + 4 H(+) = [[Fe-S] cluster scaffold protein] + N(6)-[(R)-dihydrolipoyl]-L-lysyl-[protein] + 4 Fe(3+) + 2 hydrogen sulfide + 2 5'-deoxyadenosine + 2 L-methionine + 2 reduced [2Fe-2S]-[ferredoxin] [RHEA:16585]
